Urate degradation in Rhodobacter maris

Class: Purine metabolism. Proteins placed by automatic annotation (unreviewed entries).

Other members. Genes: SAMN05877831_101251 (A0A285RJB5)
